Fatty acid beta-oxidation in Streptomyces qinzhouensis

Class: Lipid metabolism. Proteins placed by automatic annotation (unreviewed entries).

Member: 3-hydroxyacyl-CoA dehydrogenase (EC 1.1.1.35). Genes: FQU76_26970 (A0A5B8ILW3), FQU76_29155 (A0A5B8JTV1)
  a (3S)-3-hydroxyacyl-CoA + NAD(+) = a 3-oxoacyl-CoA + NADH + H(+) [RHEA:22432]
